One subsystem of AGORA2 Leclercia adecarboxylata ATCC 23216 NBRC 102595, a genome-scale metabolic model of Leclercia adecarboxylata ATCC 23216 NBRC 102595, version 2.01: 3 reactions and 5 genes.
Reactions are grouped by the subsystem they have in other AGORA2 strains.

- (S)-3-hydroxybutanoyl-CoA(4-) ⇌ (R)-3-hydroxybutanoyl-CoA(4-) in the cytoplasm. (S)-3-Hydroxybutanoyl-coa[c] 3-epimerase (EC 5.1.2.3), encoded by GLAD_RS17550 or GLAD_RS11945.
- crotonoyl-CoA(4-) + H+ + NADH ⇌ Butanoyl-CoA + NAD+ in the cytoplasm. acyl-CoA dehydrogenase (butanoyl-CoA) (EC 1.3.8.1), encoded by GLAD_RS06980.
- H2O + NAD+ + Succinic semialdehyde ⇌ 2 H+ + NADH + Succinate in the cytoplasm. succinate-semialdehyde dehydrogenase (NAD), reversible (EC 1.2.1.16, 1.2.1.24), encoded by GLAD_RS00845 or GLAD_RS08320.

Subsystem: Butanoate metabolism